One subsystem of EMBL GEMs Paracoccus zeaxanthinifaciens ATCC 21588, a genome-scale metabolic model of Paracoccus zeaxanthinifaciens ATCC 21588: 3 reactions and 2 genes.
The model file names no subsystems; reactions are grouped by the subsystem or pathway that their identifiers have in BiGG, VMH, KEGG or MetaCyc, so a group may be only a fragment of its pathway.

1. ITP:cytidine 5'-phosphotransferase, EC 2.7.1.48
   Cytidine + ITP => CMP + H+ + IDP  (cytosol)
   Genes: WP_022707847.1

2. Thymidylate synthase (FAD dependent), EC 2.1.1.148
   DUMP + H+ + 5,10-Methylenetetrahydrofolate + NADPH => DTMP + NADP+ + 5,6,7,8-Tetrahydrofolate  (cytosol)
   Genes: WP_022706856.1

3. Uridine kinase (ITP:Uridine), EC 2.7.1.48
   ITP + Uridine => H+ + IDP + UMP  (cytosol)
   Genes: WP_022707847.1

Subsystem: Pyrimidine metabolism